Protoporphyrin-IX biosynthesis in Terrihabitans soli

Class: Porphyrin-containing compound metabolism. Proteins placed by automatic annotation (unreviewed entries).

Sub-pathway: 5-aminolevulinate from glycine
Step 1 of 1: 5-aminolevulinate synthase (EC 2.3.1.37). Genes: IZ6_26160 (A0A6S6QXX5)
  succinyl-CoA + glycine + H(+) = 5-aminolevulinate + CO2 + CoA [RHEA:12921]

Sub-pathway: coproporphyrinogen-III from 5-aminolevulinate
Step 1 of 4: porphobilinogen synthase (EC 4.2.1.24). Genes: hemB (IZ6_13430, A0A6S6QVS9)
  2 5-aminolevulinate = porphobilinogen + 2 H2O + H(+) [RHEA:24064]
Step 2 of 4: hydroxymethylbilane synthase (EC 2.5.1.61). Genes: hemC (IZ6_02480, A0A6S6QEH1)
  4 porphobilinogen + H2O = hydroxymethylbilane + 4 NH4(+) [RHEA:13185]

Sub-pathway: protoporphyrinogen-IX from coproporphyrinogen-III (O2 route)
Step 1 of 1: coproporphyrinogen oxidase (EC 1.3.3.3). Genes: hemF (IZ6_08340, A0A6S6QME0)
  coproporphyrinogen III + O2 + 2 H(+) = protoporphyrinogen IX + 2 CO2 + 2 H2O [RHEA:18257]

Sub-pathway: protoporphyrin-IX from protoporphyrinogen-IX
Step 1 of 1. Genes: IZ6_00510 (A0A6S6QJD7)
  protoporphyrinogen IX + 3 A = protoporphyrin IX + 3 AH2 [RHEA:62000]

Not placed at a step:
Other members. Genes: hemE (IZ6_00520, A0A6S6QN23)
